Organism: Corchorus capsularis

Inferred computationally, by protein orthology, from the curated rice pathway; names of forms and residue numbers follow that pathway's proteins.

Steps in order:

(1) Adenosylmethionine decarboxylase
Equation: AdoMet → CO2 + dc-AdoMet
Location: cytosol
Catalysed by: CCACVL1_04153, adenosylmethionine decarboxylase activity (EC 4.1.1.50)
Where:
  AdoMet = S-adenosyl-L-methionine zwitterion
  dc-AdoMet = S-adenosylmethioninaminium
Leads to: step 2
Leads on, in another pathway, to: Spermidine synthase

(2) Spermine synthase
Equation: dc-AdoMet + SPM → 5'-methylthioadenosine + SPN
Location: cytosol
Catalysed by: spermidine synthase, spermine synthase activity (EC 2.5.1.22)
Where:
  SPM = spermidine(3+)
  5'-methylthioadenosine = 5'-S-methyl-5'-thioadenosine
  SPN = spermine(4+)
  spermidine synthase = any of CCACVL1_08391, Homologues of spermidine synthase (LOC_OS07G22600.1)
  Homologues of spermidine synthase (LOC_OS07G22600.1) = any of CCACVL1_12373, CCACVL1_08509

Genes (4): CCACVL1_04153, CCACVL1_08391, CCACVL1_08509, CCACVL1_12373

Pathway: Spermine biosynthesis
Plant Reactome R-CCP-1119317; GO: spermine biosynthetic process (GO:0006597)

Part of: Amine and polyamine biosynthesis